B-WICH complex positively regulates rRNA expression

Organism: Rattus norvegicus
Source: Reactome R-RNO-5250924; GO: transcription initiation-coupled chromatin remodeling (GO:0045815)

Inferred computationally, by protein orthology, from the curated human pathway; names of forms and residue numbers follow that pathway's proteins.

Part of: Positive epigenetic regulation of rRNA expression

References, PMID: 23555303, 23667505, 21559432, 16574391, 16514417, 16603771

Steps in order:

Step 1: B-WICH complex binds rDNA promoter
Equation: BAZ1B + Mybbp1a + rDNA Promoter + SL1 + DDX21 + SF3B1 + MYO1C:ACTB + SMARCA5 + DEK + RNA Polymerase I Holoenzyme + ERCC6 dimer => Actg1(1-375) + B-WICH:rDNA Promoter:SL1:RNA Pol I
Location: nucleoplasm
Activated by: GSK3B
Where:
  SL1 = complex of TBP, TAF1C, TAF1D, TAF1A, TAF1B
  MYO1C:ACTB = complex of Actg1(1-375), MYO1C-3 (Myo1c)
  RNA Polymerase I Holoenzyme = complex of ZNRD1 (Polr1h), POLR2E, M0RBH0, POLR1B, POLR2H, Ghost homologue of POLR2K, Q5RJK9, Polr1g, Ghost homologue of POLR1D, POLR1A, Polr1f, POLR2F, POLR1E
  ERCC6 dimer = complex of 2 ERCC6
  B-WICH:rDNA Promoter:SL1:RNA Pol I = complex of rDNA Promoter, SL1, B-WICH, RNA Polymerase I Holoenzyme
  B-WICH = complex of BAZ1B, Mybbp1a, MYO1C-3 (Myo1c), DDX21, SF3B1, SMARCA5, DEK, ERCC6 dimer
References, PMID: 24952918, 23555303, 21559432, 15558034, 16514417, 24901984, 16603771
Next: step 2

Step 2: B-WICH recruits histone acetyltransferases
Equation: B-WICH:rDNA Promoter:SL1:RNA Pol I + KAT2A + EP300 + KAT2B => B-WICH:rDNA Promoter:KAT2B:KAT2A:EP300
Location: nucleoplasm
Where:
  B-WICH:rDNA Promoter:KAT2B:KAT2A:EP300 = complex of B-WICH:rDNA Promoter:SL1:RNA Pol I, KAT2A, EP300, KAT2B
References, PMID: 23555303, 23667505, 21559432
Next: step 3

Step 3: B-WICH:histone acetyltransferase acetylates histone H3 at lysine-9
Equation: Nucleosome + 2 Ac-CoA => Nucleosome (H3K9ac) + 2 CoA
Location: nucleoplasm
Enzyme or catalyst: B-WICH:rDNA Promoter:KAT2B:KAT2A:EP300, histone acetyltransferase activity (active unit: KAT2B) (EC 2.3.1.48)
Where:
  Nucleosome = complex of 2 Hist1h4b (H4c2), 2 Histone H2A, 2 Histone H2B, 2 Histone H3
  Histone H2A = any of H2ab2, Homologues of HIST1H2AB, Hist1h2ai (H2ac10), histone H2A type4 (H2ac1), H2ac18, H2aj, H2az2, D3ZXP3
  Homologues of HIST1H2AB = any of A0A8I5ZYY0, HIST1H2AB (Hist1h2ai), H2ac4
  Histone H2B = any of H2bc4, Homologues of HIST3H2BB, H2bc1, A0A8I6A7P3, Hist1h2bq, A0A8I6AFW8, Homologues of HIST1H2BM, A0A8I6AGQ8
  Homologues of HIST3H2BB = any of Hist3h2ba, HIST3H2BB homologue M0RBQ5
  Homologues of HIST1H2BM = any of HIST1H2BM (H2bcl1), Hist1h2bq
  Histone H3 = any of histone H3.1 (H3c10), HIST2H3A homologue D3ZJ08, H3-3b (H3f3b)
  Ac-CoA = acetyl-CoA(4-)
  Nucleosome (H3K9ac) = complex of 2 Hist1h4b (H4c2), 2 Histone H2A, 2 Histone H2B, 2 H3K9ac
  H3K9ac = any of Ack10-HIST1H3A (H3c10), Ack10-HIST2H3A homologue D3ZJ08, AcK10-H3F3A (H3f3b)
  Ack10-HIST1H3A (H3c10): with N6-acetyl-L-lysine at 10
  Ack10-HIST2H3A homologue D3ZJ08: with N6-acetyl-L-lysine at 10
  AcK10-H3F3A (H3f3b): with N6-acetyl-L-lysine at 10
  CoA = coenzyme A(4-)
References, PMID: 23555303, 23667505

Genes (52): A0A8I5ZYY0, A0A8I6A7P3, A0A8I6AFW8, A0A8I6AGQ8, Actg1, Baz1b, D3ZJ08, D3ZXP3, Ddx21, Dek, Ep300, Ercc6, Gsk3b, H2ab2, H2ac1, H2ac10, H2ac18, H2ac4, H2aj, H2az2, H2bc1, H2bc4, H2bcl1, H3c10, H3f3b, H4c2, Hist1h2ai, Hist1h2bq, Hist3h2ba, Kat2a, Kat2b, M0RBH0, M0RBQ5, Mybbp1a, Myo1c, Polr1a, Polr1b, Polr1e, Polr1f, Polr1g, Polr1h, Polr2e, Polr2f, Polr2h, Q5RJK9, Sf3b1, Smarca5, Taf1a, Taf1b, Taf1c, Taf1d, Tbp